Organism: Trichophyton interdigitale MR816. Proteins placed by automatic annotation (unreviewed entries).

Sub-pathway: (4-hydroxyphenyl)pyruvate from prephenate (NADP(+) route)
Step 1 of 1: prephenate dehydrogenase (NADP(+)) (EC 1.3.1.13). Genes: H109_05683 (A0A059J3Q7)
  prephenate + NADP(+) = 3-(4-hydroxyphenyl)pyruvate + CO2 + NADPH [RHEA:21640]

Pathway: L-tyrosine biosynthesis (amino-acid biosynthesis) in Trichophyton interdigitale MR816.
